Organism: Zea mays Ms71
Source: MaizeGDB_E2P2_Ms71 E2P2 pathway table (computationally predicted pathway/genome database)

Reactions in order:
1. a jasmonate + dioxygen + NADPH + H+ => tuberonic acid + NADP+ + H2O (EC 1.14.13.dl)
   no enzyme is linked to this step in the database
2. tuberonic acid + 3'-phosphoadenylyl-sulfate => adenosine 3',5'-bisphosphate + a 12-hydroxyjasmonate sulfate + H+ (EC 2.8.2)
   enzyme: enzyme, encoded by Zm00035ab054580, Zm00035ab126300, Zm00035ab193390

Genes (3): Zm00035ab054580, Zm00035ab126300, Zm00035ab193390

The pathway described above is: hydroxyjasmonate sulfate biosynthesis

Identifier: PWY-6235
Synonyms: OHJA sulfate biosynthesis; hydroxyjasmonic acid sulfate biosynthesis
Pathway class: Jasmonate Biosynthesis
Linked pathways: a jasmonate -> jasmonic acid biosynthesis; (-)-jasmonate -> jasmonic acid biosynthesis
Evidence in the reference record: experimental
References: PMID 12637544

Summary (from the reference record of this pathway):
Jasmonates are an important class of compounds, related to jasmonic acid, found in many, if not all, plant species. These compounds may participate in a number of biological processes including resistance to herbivores and some pathogens, senescence, reproductive development, and protection against ozone (reviewed in [PMID 19025383, 16807821, 17513307]). Many different jasmonate precursors and jasmonate derivatives, including trans-12-hydroxyjasmonate (12-OHJA) and a 12-hydroxyjasmonate sulfate (12-OHJA sulfate) have been identified throughout the plant kingdom [PMID 17995915]. No biological activity has been attributed to the sulfated 12-OHJA derivative. Unlike the active compound, methyl JA, a 12-hydroxyjasmonate sulfate does not inhibit germination or root elongation in tomato seedlings [PMID 17995915]. Moreover, this is not likely to be a hydrolyzable storage form of hydroxyjasmonate because the Arabidopsis genome is not predicted to encode sulfatases [PMID 12637544]. The biological relevance of 12-OHJA is more ambiguous. trans-12-hydroxyjasmonate behaves the same as a 12-hydroxyjasmonate sulfate in root growth and germination assays in tomato, suggesting that it is also biologically inactive in that species [PMID 17995915]. However, 12-OHJA can induce tuber formation in potatoes. 12-OHJA also prompts distinct sets of transcriptional changes when compared to other jasmonates in tomato [PMID 17995915]. Neither of these compounds has been functionally characterized in Arabidopsis thaliana. Two enzymes are required for this biological pathway. To date, no hydroxylase capable of catalyzing the formation of trans-12-hydroxyjasmonate or an 11-hydroxyjasmonate have been identified. But, in vitro analyses have led to the indentification of an enzyme, sulfotransferase, capable of acting on both these substrates [PMID 12637544]. As seen with other aspects of the JA biosynthetic pathway, there may be multiple levels of regulation controlling the synthesis of these compounds. For example, transcript levels of the ST2A enzyme are up-regulated by its substrate, trans-12-hydroxyjasmonate indicating a possible feed-forward loop to tightly regulate the level of free 12-OHJA in Arabidopsis thaliana [PMID 12637544].
